A KEGG organism pathway
Organism: Mycobacterium tuberculosis H37Rv (Prokaryotes > Bacteria > Actinomycetota > Mycobacterium)
The steps and any description are KEGG's general ones. This genome's genes are matched to them by orthology.

Reaction sequence 1:
1. D-Glucose 1-phosphate => dTDP-glucose. dTTP + D-Glucose 1-phosphate <=> Diphosphate + dTDP-glucose (R02328, EC 2.7.7.24). Catalysed by glucose-1-phosphate thymidylyltransferase: RVBD_0334.
2. dTDP-glucose => dTDP-4-oxo-6-deoxy-D-glucose. dTDP-glucose <=> dTDP-4-oxo-6-deoxy-D-glucose + H2O (R06513, EC 4.2.1.46). Catalysed by dTDP-glucose 4,6-dehydratase: RVBD_3464, RVBD_3784.
3. dTDP-4-oxo-6-deoxy-D-glucose <=> dTDP-4-dehydro-beta-L-rhamnose (R06514, EC 5.1.3.13). Catalysed by dTDP-4-dehydrorhamnose 3,5-epimerase: RVBD_3465.
4. dTDP-4-dehydro-beta-L-rhamnose => dTDP-L-rhamnose. dTDP-L-rhamnose + NADP+ <=> dTDP-4-dehydro-beta-L-rhamnose + NADPH + H+ (R02777, EC 1.1.1.133). Catalysed by dTDP-4-dehydrorhamnose reductase: RVBD_3266c.

Further reactions:
* D-Glucose 1-phosphate <=> D-Glucose 6-phosphate (R08639, EC 5.4.2.2). Catalysed by phosphoglucomutase: RVBD_3068c.
* D-Glucose 6-phosphate <=> 1D-myo-Inositol 3-phosphate (R07324, EC 5.5.1.4). Catalysed by myo-inositol-1-phosphate synthase: RVBD_0046c.
* 1D-myo-Inositol 3-phosphate => myo-Inositol. 1D-myo-Inositol 3-phosphate + H2O <=> myo-Inositol + Orthophosphate (R01187, EC 3.1.3.25). Catalysed by myo-inositol-1(or 4)-monophosphatase: RVBD_1604, RVBD_2701c.
* D-Glucose => D-Glucose 6-phosphate. ATP + D-Glucose <=> ADP + D-Glucose 6-phosphate (R00299, EC 2.7.1.2). Catalysed by glucokinase: RVBD_0650.

Name of this pathway: Streptomycin biosynthesis - Mycobacterium tuberculosis H37Rv
KEGG pathway mtv00521
Class: Metabolism > Biosynthesis of other secondary metabolites

Streptomycin is an aminocyclitol-aminoglycoside antibiotic produced by Streptomyces griseus. Streptomycin consists of aminocyclitol (streptidine), 6-deoxyhexose (streptose), and N-methyl-L-glucosamine moieties, which are formed by independent biosynthetic pathways. All of the moieties are derived from D-glucose. The streptidine moiety is synthesized via myo-inositol, which is then oxidized at C-1 and transaminated to give scyllo-inosamine. After phosphorylation, the compound is transamidinated by arginine. The same procedure is repeated at the C-3 position. The streptose moiety is made from D-glucose via a dTDP-glucose pathway. The exact biosynthetic route for the N-methyl-L-glucosamine moiety is unknown, though the biosynthetic gene cluster have been proposed.

Modules complete in this genome:
* dTDP-L-Rha biosynthesis, Glc-1P => dTDP-L-Rha (M00793)
